One subsystem of EMBL GEMs Virgibacillus subterraneus CGMCC 1 7734, a genome-scale metabolic model of Virgibacillus subterraneus CGMCC 1 7734: 3 reactions.
The model file names no subsystems; reactions are grouped by the subsystem or pathway that their identifiers have in BiGG, VMH, KEGG or MetaCyc, so a group may be only a fragment of its pathway.

- 2 Fe3+ [extracellular space] + Ubiquinol [cytosol] => 2 Fe2+ [extracellular space] + 2 H+ [extracellular space] + Ubiquinone [cytosol]. Quinon:iron(III) oxidoreductase, no gene assigned.
- 2 H2 + NADP+ + Ferredoxin (oxidized form 4:2) <=> 3 H+ + NADPH + Ferredoxin (reduced form 4:2) in the cytosol. Ferredoxin NADPH linked hydrogenase, no gene assigned.
- FADH2 + 2 NAD+ + Ferredoxin (reduced form 4:2) <=> FAD + 2 NADH + Ferredoxin (oxidized form 4:2) in the cytosol. NAD:FAD oxidoreductase, no gene assigned.

Subsystem: Energy Metabolism